A KEGG organism pathway
Organism: Bufo gargarizans (Asiatic toad) (Eukaryotes > Animals > Amphibians > Anura)
Derived from the reference map by orthology, which does not show that the pathway is active here.

[Genes]
  POLE (122924310): DNA polymerase epsilon catalytic subunit A [K02324; EC 2.7.7.7]
  POLE2 (122921850): DNA polymerase epsilon subunit 2 isoform X1 [K02325; EC 2.7.7.7]
  POLE3 (122946695): DNA polymerase epsilon subunit 3 [K02326; EC 2.7.7.7]
  POLD1 (122928617): DNA polymerase delta catalytic subunit [K02327; EC 2.7.7.7]
  POLG (122927546): DNA polymerase subunit gamma-1 [K02332; EC 2.7.7.7]
  122923938: DNA polymerase gamma 2 [K02333]
  POLG2 (122941189): DNA polymerase gamma 2 [K02333]
  POLD3 (122931066): DNA polymerase delta subunit 3 [K03504]
  POLE4 (122928635): DNA polymerase epsilon subunit 4 [K03506; EC 2.7.7.7]
  POLL (122919916): DNA polymerase lambda isoform X1 [K03512; EC 2.7.7.7, 4.2.99.-]
  MUTYH (122943735): adenine DNA glycosylase isoform X1 [K03575; EC 3.2.2.31]
  UNG (122924351): uracil-DNA glycosylase [K03648; EC 3.2.2.27]
  MPG (122945292): DNA-3-methyladenine glycosylase isoform X1 [K03652; EC 3.2.2.21]
  OGG1 (122932089): N-glycosylase/DNA lyase isoform X1 [K03660; EC 3.2.2.-, 4.2.99.18]
  FEN1 (122920576): flap endonuclease 1 [K04799; EC 3.1.-.-]
  PCNA (122929507): proliferating cell nuclear antigen [K04802]
  PARG (122940229): poly(ADP-ribose) glycohydrolase isoform X1 [K07759; EC 3.2.1.143]
  PNKP (122928610): bifunctional polynucleotide phosphatase/kinase [K08073; EC 3.1.3.32, 2.7.1.78]
  122927683: endonuclease 8-like 1 [K10567; EC 3.2.2.-, 4.2.99.18]
  122929685: endonuclease 8-like 1 [K10567; EC 3.2.2.-, 4.2.99.18]
  NEIL3 (122933110): endonuclease 8-like 3 isoform X1 [K10569; EC 3.2.2.-, 4.2.99.18]
  LIG1 (122929002): DNA ligase 1 [K10747; EC 6.5.1.1, 6.5.1.6, 6.5.1.7]
  RFC1 (122941246): replication factor C subunit 1 isoform X1 [K10754]
  RFC2 (122932331): replication factor C subunit 2 [K10755]
  122934438: replication factor C subunit 4-like [K10755]
  122935302: replication factor C subunit 4-like [K10755]
  RFC3 (122931981): replication factor C subunit 3 [K10756]
  RFC5 (122935061): replication factor C subunit 5 [K10756]
  APEX1 (122924118): DNA-(apurinic or apyrimidinic site) endonuclease [K10771; EC 3.1.11.2]
  NTHL1 (122945225): endonuclease III-like protein 1 isoform X1 [K10773; EC 3.2.2.-, 4.2.99.18]
  LIG3 (122931266): LOW QUALITY PROTEIN: DNA ligase 3 [K10776; EC 6.5.1.1]
  122924225: poly [ADP-ribose] polymerase 2-like [K10798, K28005; EC 2.4.2.-, 2.4.2.30]
  122928431: poly [ADP-ribose] polymerase 2-like [K10798, K28005; EC 2.4.2.-, 2.4.2.30]
  PARP4 (122933458): protein mono-ADP-ribosyltransferase PARP4 [K10798; EC 2.4.2.-]
  PARP3 (122943365): protein mono-ADP-ribosyltransferase PARP3 [K10798; EC 2.4.2.-]
  SMUG1 (122932269): single-strand selective monofunctional uracil DNA glycosylase isoform X1 [K10800; EC 3.2.2.-]
  MBD4 (122943525): methyl-CpG-binding domain protein 4 isoform X1 [K10801; EC 3.2.2.-]
  HMGB1 (122931995): high mobility group protein B1 [K10802]
  XNDC1N (122930561): putative short transient receptor potential channel 2-like protein [K10803]
  XRCC1 (122940281): DNA repair protein XRCC1 [K10803]
  TDP1 (122921523): tyrosyl-DNA phosphodiesterase 1 [K10862; EC 3.1.4.-]
  APTX (122946091): aprataxin isoform X1 [K10863; EC 3.6.1.70, 3.6.1.71, 3.6.1.72]
  ADPRS (122932956): ADP-ribose glycohydrolase ARH3 isoform X1 [K11687; EC 3.2.1.143]
  TDG (122925939): G/T mismatch-specific thymine DNA glycosylase [K20813; EC 3.2.2.29]
  PARP1 (122934644): poly [ADP-ribose] polymerase 1 [K24070; EC 2.4.2.30]

The pathway described above: Base excision repair - Bufo gargarizans (Asiatic toad)
KEGG pathway bgar03410
Class: Genetic Information Processing > Replication and repair
